# Protein modification > targeting peptide maturation > endomembrane system > SPC endoplasmic signal peptidase complex > component SPCs1

Organism: Zea mays
Source: MapMan bin assignment (PLAZA 5.0)

Genes assigned to this bin (2):
- Zm00001eb218300
- LOC100280989 (uncharacterized LOC100280989)

Identifier: 18.11.1.1.2
Parent bin: Protein modification > targeting peptide maturation > endomembrane system > SPC endoplasmic signal peptidase complex
